# Biotin metabolism - Caballeronia insecticola
KEGG pathway buo00780
Organism: Caballeronia insecticola (Prokaryotes > Bacteria > Betaproteobacteria > Caballeronia)
Derived from the reference map by orthology, which does not show that the pathway is active here.
Class: Metabolism > Metabolism of cofactors and vitamins

[Biotin biosynthesis, pimeloyl-ACP/CoA => biotin (module M00123, complete in this genome)]
1) Pimeloyl-[acyl-carrier protein] => 8-Amino-7-oxononanoate. Pimeloyl-[acyl-carrier protein] + L-Alanine <=> 8-Amino-7-oxononanoate + Acyl-carrier protein + CO2 (R10124, EC 2.3.1.47). Catalysed by 8-amino-7-oxononanoate synthase: bioF (BRPE64_ACDS00900).
2) New starting compound: Pimeloyl-CoA => 8-Amino-7-oxononanoate. Pimeloyl-CoA + L-Alanine <=> 8-Amino-7-oxononanoate + CoA + CO2 (R03210, EC 2.3.1.47). Catalysed by 8-amino-7-oxononanoate synthase: bioF.
3) 8-Amino-7-oxononanoate => 7,8-Diaminononanoate. S-Adenosyl-L-methionine + 8-Amino-7-oxononanoate <=> S-Adenosyl-4-methylthio-2-oxobutanoate + 7,8-Diaminononanoate (R03231, EC 2.6.1.62). Catalysed by adenosylmethionine---8-amino-7-oxononanoate aminotransferase: bioA (BRPE64_ACDS00910).
4) 7,8-Diaminononanoate => Dethiobiotin. ATP + 7,8-Diaminononanoate + CO2 <=> ADP + Orthophosphate + Dethiobiotin (R03182, EC 6.3.3.3). Catalysed by dethiobiotin synthetase: bioD (BRPE64_ACDS00890).
5) Dethiobiotin => Biotin. Dethiobiotin + Sulfur donor + 2 S-Adenosyl-L-methionine + 2 e- + 2 H+ <=> Biotin + 2 L-Methionine + 2 5'-Deoxyadenosine (R01078, EC 2.8.1.6). Catalysed by biotin synthase: bioB (BRPE64_ACDS00880).

[Pimeloyl-ACP biosynthesis, BioC-BioH pathway, malonyl-ACP => pimeloyl-ACP (module M00572, partly present)]
1) Malonyl-[acyl-carrier protein] => Malonyl-[acp] methyl ester. S-Adenosyl-L-methionine + Malonyl-[acyl-carrier protein] <=> S-Adenosyl-L-homocysteine + Malonyl-[acp] methyl ester (R09543, EC 2.1.1.197). Catalysed by malonyl-CoA O-methyltransferase: bioC (BRPE64_ACDS02040).
2) Malonyl-[acp] methyl ester => 3-Ketoglutaryl-[acp] methyl ester. Malonyl-[acp] methyl ester + Malonyl-[acyl-carrier protein] <=> 3-Ketoglutaryl-[acp] methyl ester + CO2 + Acyl-carrier protein (R10115, EC 2.3.1.179, 2.3.1.41). Catalysed by 3-oxoacyl-[acyl-carrier-protein] synthase I: fabB (BRPE64_DCDS06220), BRPE64_DCDS06260, BRPE64_DCDS07440; 3-oxoacyl-[acyl-carrier-protein] synthase II: fabF (BRPE64_ACDS19760), BRPE64_DCDS06230.
3) 3-Ketoglutaryl-[acp] methyl ester => 3-Hydroxyglutaryl-[acp] methyl ester. 3-Ketoglutaryl-[acp] methyl ester + NADPH + H+ <=> 3-Hydroxyglutaryl-[acp] methyl ester + NADP+ (R10116, EC 1.1.1.100). Catalysed by 3-oxoacyl-[acyl-carrier protein] reductase: BRPE64_ACDS09410, BRPE64_ACDS16540, BRPE64_ACDS19780, BRPE64_ACDS21090, BRPE64_BCDS08700, BRPE64_BCDS11370, BRPE64_CCDS01140, BRPE64_CCDS02640, BRPE64_CCDS07990, BRPE64_DCDS06240, BRPE64_DCDS06710, BRPE64_DCDS07340, BRPE64_ECDS00200, BRPE64_ECDS00730, BRPE64_ECDS02130.
4) 3-Hydroxyglutaryl-[acp] methyl ester => Enoylglutaryl-[acp] methyl ester. 3-Hydroxyglutaryl-[acp] methyl ester <=> Enoylglutaryl-[acp] methyl ester + H2O (R10117, EC 4.2.1.59). Catalysed by 3-hydroxyacyl-[acyl-carrier-protein] dehydratase: fabZ (BRPE64_ACDS12000).
5) Enoylglutaryl-[acp] methyl ester => Glutaryl-[acp] methyl ester. Enoylglutaryl-[acp] methyl ester + NADPH + H+ <=> Glutaryl-[acp] methyl ester + NADP+ (R10118, EC 1.3.1.10). Catalysed by enoyl-[acyl-carrier protein] reductase I: fabI (BRPE64_ACDS17670).
6) Glutaryl-[acp] methyl ester => 3-Ketopimeloyl-[acp] methyl ester. Glutaryl-[acp] methyl ester + Malonyl-[acyl-carrier protein] <=> 3-Ketopimeloyl-[acp] methyl ester + CO2 + Acyl-carrier protein (R10119, EC 2.3.1.179, 2.3.1.41). Catalysed by 3-oxoacyl-[acyl-carrier-protein] synthase I: fabB, BRPE64_DCDS06260, BRPE64_DCDS07440; 3-oxoacyl-[acyl-carrier-protein] synthase II: fabF, BRPE64_DCDS06230.
7) 3-Ketopimeloyl-[acp] methyl ester => 3-Hydroxypimeloyl-[acp] methyl ester. 3-Ketopimeloyl-[acp] methyl ester + NADPH + H+ <=> 3-Hydroxypimeloyl-[acp] methyl ester + NADP+ (R10120, EC 1.1.1.100). Catalysed by 3-oxoacyl-[acyl-carrier protein] reductase: BRPE64_ACDS09410, BRPE64_ACDS16540, BRPE64_ACDS19780, BRPE64_ACDS21090, BRPE64_BCDS08700, BRPE64_BCDS11370, BRPE64_CCDS01140, BRPE64_CCDS02640, BRPE64_CCDS07990, BRPE64_DCDS06240, BRPE64_DCDS06710, BRPE64_DCDS07340, BRPE64_ECDS00200, BRPE64_ECDS00730, BRPE64_ECDS02130.
8) 3-Hydroxypimeloyl-[acp] methyl ester => Enoylpimeloyl-[acp] methyl ester. 3-Hydroxypimeloyl-[acp] methyl ester <=> Enoylpimeloyl-[acp] methyl ester + H2O (R10121, EC 4.2.1.59). Catalysed by 3-hydroxyacyl-[acyl-carrier-protein] dehydratase: fabZ.
9) Enoylpimeloyl-[acp] methyl ester => Pimeloyl-[acyl-carrier protein] methyl ester. Enoylpimeloyl-[acp] methyl ester + NADPH + H+ <=> Pimeloyl-[acyl-carrier protein] methyl ester + NADP+ (R10122, EC 1.3.1.10). Catalysed by enoyl-[acyl-carrier protein] reductase I: fabI.
10) Pimeloyl-[acyl-carrier protein] methyl ester => Pimeloyl-[acyl-carrier protein]. Reaction R09725. No gene is listed for this step.

[Further reactions]
- 8-Amino-7-(carboxyamino)nonanoate => Dethiobiotin. 8-Amino-7-(carboxyamino)nonanoate + ATP <=> Dethiobiotin + ADP + Orthophosphate (R12934, EC 6.3.3.3). Catalysed by dethiobiotin synthetase: bioD.
- Biotin => Biotinyl-5'-AMP. ATP + Biotin <=> Diphosphate + Biotinyl-5'-AMP (R01074, EC 6.3.4.15). Catalysed by BirA family transcriptional regulator, biotin operon repressor / biotin---[acetyl-CoA-carboxylase] ligase: BRPE64_ACDS01610.
- Biotinyl-5'-AMP => Holo-[carboxylase]. Biotinyl-5'-AMP + Apo-[carboxylase] <=> AMP + Holo-[carboxylase] (R05145, EC 6.3.4.15). Catalysed by BirA family transcriptional regulator, biotin operon repressor / biotin---[acetyl-CoA-carboxylase] ligase: BRPE64_ACDS01610.

[Modules complete in this genome]
- Biotin biosynthesis, pimeloyl-ACP/CoA => biotin (M00123)
